A KEGG organism pathway
Organism: Acinetobacter lwoffii (Prokaryotes > Bacteria > other Gammaproteobacteria > Acinetobacter)
Projected from a reference pathway through KEGG orthologs, so not all of it need apply to this organism.

## Reactions
- UDP-glucose => UDP-glucuronate. UDP-glucose + H2O + 2 NAD+ <=> UDP-glucuronate + 2 NADH + 2 H+ (R00286, EC 1.1.1.22). Catalysed by UDPglucose 6-dehydrogenase: FOB21_09445, FOB21_09515.
- D-Glucuronolactone <=> D-Glucarate. D-Glucuronolactone + NAD+ + 2 H2O <=> D-Glucarate + NADH + H+ (R02957, EC 1.2.1.3). Catalysed by aldehyde dehydrogenase (NAD+): FOB21_03025.
- 2,5-Dioxopentanoate <=> 2-Oxoglutarate. 2,5-Dioxopentanoate + NADP+ + H2O <=> 2-Oxoglutarate + NADPH + H+ (R00264, EC 1.2.1.3). Catalysed by aldehyde dehydrogenase (NAD+): FOB21_03025.

The pathway described above: Ascorbate and aldarate metabolism - Acinetobacter lwoffii
KEGG pathway alw00053
Class: Metabolism > Carbohydrate metabolism
